One subsystem of AGORA2 Lactobacillus apis LMG 26964, a genome-scale metabolic model of Lactobacillus apis LMG 26964, version 2.01: 23 reactions and 15 genes.
Reactions are grouped by the subsystem they have in other AGORA2 strains.

- 2 ATP + L-glutamine + Water + Bicarbonate -> 2 ADP + Carbamoyl phosphate + L-glutamate + 2 proton + hydrogenphosphate in the cytoplasm. Carbamoyl-Phosphate Synthase (Glutamine-Hydrolysing) (EC 6.3.5.5), encoded by (CRG87_RS03305 or CRG87_RS02195) and (CRG87_RS02200 or CRG87_RS03310). Rhea 18636; KEGG R00575; MetaNetX MNXR96485.
- L-aspartate + Carbamoyl phosphate -> N-Carbamoyl-L-aspartate + proton + hydrogenphosphate in the cytoplasm. aspartate carbamoyltransferase (EC 2.1.3.2), encoded by CRG87_RS03320. Rhea 20016; KEGG R01397; MetaNetX MNXR96080.
- (S)-dihydroorotate + Water <-> N-Carbamoyl-L-aspartate + proton in the cytoplasm. Dihydroorotase (EC 3.5.2.3), encoded by CRG87_RS03315. Rhea 24299; KEGG R01993; MetaNetX MNXR97428.
- ATP + L-glutamine + Water + UTP -> ADP + CTP + L-glutamate + 2 proton + hydrogenphosphate in the cytoplasm. CTP Synthase (Glutamine) (EC 6.3.4.2), encoded by CRG87_RS05270. Rhea 26429; KEGG R00573; MetaNetX MNXR96945.
- (S)-dihydroorotate + Ubiquinone-8 -> Orotate + Ubiquinol-8 in the cytoplasm. dihydoorotic acid dehydrogenase (quinone8) (EC 1.3.5.2), encoded by CRG87_RS03330 and unknown gene. MetaNetX MNXR68704.
- Orotate + 5-Phospho-alpha-D-ribose 1-diphosphate -> Orotidine 5-phosphate + Diphosphate in the cytoplasm. Orotidine-5-phosphate pyrophosphate phosphoribosyltransferase (EC 2.4.2.10), encoded by CRG87_RS03340. MetaNetX MNXR69599.
- proton + Orotidine 5-phosphate -> Carbon dioxide + UMP in the cytoplasm. Orotidine-5-Phosphate Decarboxylase (EC 4.1.1.23), encoded by CRG87_RS03335. Rhea 11599; KEGG R00965; MetaNetX MNXR102190.
- (S)-dihydroorotate + Menaquinone 8 -> Menaquinol 8 + Orotate in the cytoplasm. dihydroorotic acid (menaquinone-8) (EC 1.3.5.2), encoded by CRG87_RS03330 and unknown gene. MetaNetX MNXR26702.
- ATP + Uridine -> ADP + proton + UMP in the cytoplasm. Uridine Kinase (ATP:Uridine) (EC 2.7.1.213, 2.7.1.48), encoded by CRG87_RS00175. KEGG R00964; MetaNetX MNXR105162.
- Cytidine + dCTP -> CMP + dCDP + proton in the cytoplasm. cytidine kinase (dCTP:Cytidine) (EC 2.7.1.48), encoded by CRG87_RS00175. MetaNetX MNXR73903.
- Cytidine + dUTP -> CMP + dUDP + proton in the cytoplasm. cytidine kinase (dUTP:Cytidine) (EC 2.7.1.48), encoded by CRG87_RS00175. MetaNetX MNXR73904.
- Cytidine + dATP -> CMP + dADP + proton in the cytoplasm. cytidine kinase (dATP:Cytidine) (EC 2.7.1.48), encoded by CRG87_RS00175. MetaNetX MNXR59265.
- Cytidine + dGTP -> CMP + dGDP + proton in the cytoplasm. cytidine kinase (dGTP:Cytidine) (EC 2.7.1.48), encoded by CRG87_RS00175. MetaNetX MNXR73843.
- Cytidine + dTTP -> CMP + dTDP + proton in the cytoplasm. cytidine kinase (dTTP:Cytidine) (EC 2.7.1.48), encoded by CRG87_RS00175. MetaNetX MNXR73844.
- GTP + Uridine -> GDP + proton + UMP in the cytoplasm. uridine kinase (GTP:Uridine) (EC 2.7.1.48), encoded by CRG87_RS00175. KEGG R00968; MetaNetX MNXR105163.
- ITP(3-) + Uridine -> proton + IDP(3-) + UMP in the cytoplasm. uridine kinase (ITP:Uridine) (EC 2.7.1.48), encoded by CRG87_RS00175. KEGG R00970; MetaNetX MNXR105164.
- Uridine + UTP -> proton + UDP + UMP in the cytoplasm. uridine kinase (UTP:Uridine) (EC 2.7.1.48), encoded by CRG87_RS00175. MetaNetX MNXR73712.
- dCTP + Uridine -> dCDP + proton + UMP in the cytoplasm. uridine kinase (dCTP:Uridine) (EC 2.7.1.48), encoded by CRG87_RS00175. MetaNetX MNXR73895.
- dUTP + Uridine -> dUDP + proton + UMP in the cytoplasm. uridine kinase (dUTP:Uridine) (EC 2.7.1.48), encoded by CRG87_RS00175. MetaNetX MNXR73896.
- dATP + Uridine -> dADP + proton + UMP in the cytoplasm. uridine kinase (dATP:Uridine) (EC 2.7.1.48), encoded by CRG87_RS00175. MetaNetX MNXR59266.
- dGTP + Uridine -> dGDP + proton + UMP in the cytoplasm. uridine kinase (dGTP:Uridine) (EC 2.7.1.48), encoded by CRG87_RS00175. MetaNetX MNXR73814.
- dTTP + Uridine -> dTDP + proton + UMP in the cytoplasm. uridine kinase (dTTP:Uridine) (EC 2.7.1.48), encoded by CRG87_RS00175. MetaNetX MNXR73845.
- alpha-D-Ribose 5-phosphate + uracil <-> Water + Pseudouridine 5-phosphate in the cytoplasm. yUMP synthetase (EC 4.2.1.70), encoded by (CRG87_RS05610 and CRG87_RS02815) or (unknown gene and CRG87_RS02205 and CRG87_RS02000 and unknown genes. MetaNetX MNXR70083.

Subsystem: Pyrimidine synthesis